EMBL GEMs Maribacter stanieri DSM 19891: Purine and Pyrimidine Biosynthesis
Organism: Maribacter stanieri DSM 19891
22 reactions and 21 genes.
The model file names no subsystems; reactions are grouped by the subsystem or pathway that their identifiers have in BiGG, VMH, KEGG or MetaCyc, so a group may be only a fragment of its pathway.

1. Adenylosuccinate synthase (ADSS), EC 6.3.4.4
   L-Aspartate + GTP + IMP => N6-(1,2-Dicarboxyethyl)-AMP + GDP + 2 H+ + Phosphate  (cytosol)
   Genes: BM296_RS14095

2. Adenylsuccinate lyase (ADSL1r), EC 4.3.2.2
   N6-(1,2-Dicarboxyethyl)-AMP <=> AMP + Fumarate  (cytosol)
   Genes: purB

3. Adenylosuccinate lyase (ADSL2r), EC 4.3.2.2
   (S)-2-[5-Amino-1-(5-phospho-D-ribosyl)imidazole-4-carboxamido]succinate <=> 5-Amino-1-(5-Phospho-D-ribosyl)imidazole-4-carboxamide + Fumarate  (cytosol)
   Genes: purB

4. Phosphoribosylaminoimidazolecarboxamide formyltransferase (AICART), EC 2.1.2.3
   10-Formyltetrahydrofolate + 5-Amino-1-(5-Phospho-D-ribosyl)imidazole-4-carboxamide <=> 5-Formamido-1-(5-phospho-D-ribosyl)imidazole-4-carboxamide + 5,6,7,8-Tetrahydrofolate  (cytosol)
   Genes: purH

5. IMP cyclohydrolase (IMPC), EC 3.5.4.10
   H2O + IMP <=> 5-Formamido-1-(5-phospho-D-ribosyl)imidazole-4-carboxamide  (cytosol)
   Genes: purH

6. Phosphoribosylglycinamide formyltransferase (GARFT), EC 2.1.2.2
   10-Formyltetrahydrofolate + N1-(5-Phospho-D-ribosyl)glycinamide <=> N2-Formyl-N1-(5-phospho-D-ribosyl)glycinamide + H+ + 5,6,7,8-Tetrahydrofolate  (cytosol)
   Genes: BM296_RS14525 or purN

7. Phosphoribosylformylglycinamidine synthase (PRFGS), EC 6.3.5.3
   ATP + N2-Formyl-N1-(5-phospho-D-ribosyl)glycinamide + L-Glutamine + H2O => ADP + 2-(Formamido)-N1-(5-phospho-D-ribosyl)acetamidine + L-Glutamate + H+ + Phosphate  (cytosol)
   Genes: purL

8. Phosphoribosylaminoimidazole synthase (PRAIS), EC 6.3.3.1
   ATP + 2-(Formamido)-N1-(5-phospho-D-ribosyl)acetamidine => ADP + 5-amino-1-(5-phospho-D-ribosyl)imidazole + 2 H+ + Phosphate  (cytosol)
   Genes: purD or BM296_RS09135

9. Aspartate carbamoyltransferase (ASPCT), EC 2.1.3.2
   L-Aspartate + Carbamoyl phosphate => N-Carbamoyl-L-aspartate + H+ + Phosphate  (cytosol)
   Genes: BM296_RS18525

10. Dihydroorotase (DHORTS), EC 3.5.2.3
   (S)-Dihydroorotate + H2O <=> N-Carbamoyl-L-aspartate + H+  (cytosol)
   Genes: BM296_RS01740 or BM296_RS15030

11. CTP synthase (glutamine) (CTPS2), EC 6.3.4.2
   ATP + L-Glutamine + H2O + UTP => ADP + CTP + L-Glutamate + 2 H+ + Phosphate  (cytosol)
   Genes: BM296_RS18245

12. Dihydoorotic acid dehydrogenase (quinone8) (DHORD2)
   (S)-Dihydroorotate + Ubiquinone-8 => Orotate + Ubiquinol-8  (cytosol)
   Genes: BM296_RS09405

13. Orotate phosphoribosyltransferase (ORPT), EC 2.4.2.10
   Orotidine 5'-phosphate + Diphosphate <=> Orotate + 5-Phospho-alpha-D-ribose 1-diphosphate  (cytosol)
   Genes: pyrE

14. Glutamine phosphoribosyldiphosphate amidotransferase (GLUPRT), EC 2.4.2.14
   L-Glutamine + H2O + 5-Phospho-alpha-D-ribose 1-diphosphate => L-Glutamate + Diphosphate + 5-Phospho-beta-D-ribosylamine  (cytosol)
   Genes: BM296_RS02805

15. Phosphoribosylglycinamide synthase (PRAGSr), EC 6.3.4.13
   ATP + Glycine + 5-Phospho-beta-D-ribosylamine <=> ADP + N1-(5-Phospho-D-ribosyl)glycinamide + H+ + Phosphate  (cytosol)
   Genes: purD

16. Dihydroorotic acid (menaquinone-8) (DHORD5)
   (S)-Dihydroorotate + Menaquinone 8 => Menaquinol 8 + Orotate  (cytosol)
   Genes: BM296_RS09405

17. Dihydoorotic acid dehydrogenase  irreversible (DHORDi), EC 1.3.99.11
   (S)-Dihydroorotate + O2 => Hydrogen peroxide + Orotate  (cytosol)
   Genes: BM296_RS09405

18. IMP dehydrogenase (IMPD), EC 1.1.1.205
   H2O + IMP + Nicotinamide adenine dinucleotide => H+ + Nicotinamide adenine dinucleotide - reduced + Xanthosine 5'-phosphate  (cytosol)
   Genes: BM296_RS05255 or guaB

19. GMP synthase (GMPS2), EC 6.3.5.2
   ATP + L-Glutamine + H2O + Xanthosine 5'-phosphate => AMP + L-Glutamate + GMP + 2 H+ + Diphosphate  (cytosol)
   Genes: guaA

20. Guanylate kinase  GMPdATP (GK2), EC 2.7.4.8
   DATP + GMP <=> DADP + GDP  (cytosol)
   Genes: gmk

21. Orotidine-5'-phosphate decarboxylase (OMPDC), EC 4.1.1.23
   H+ + Orotidine 5'-phosphate => CO2 + UMP  (cytosol)
   Genes: pyrF

22. Phosphoribosylaminoimidazolesuccinocarboxamide synthase (PRASCSi), EC 6.3.2.6
   5-amino-1-(5-phospho-D-ribosyl)imidazole-4-carboxylate + L-Aspartate + ATP => (S)-2-[5-Amino-1-(5-phospho-D-ribosyl)imidazole-4-carboxamido]succinate + ADP + H+ + Phosphate  (cytosol)
   Genes: BM296_RS14680

Genes: purB, BM296_RS14095, purH, BM296_RS18525, BM296_RS18245, BM296_RS09405, BM296_RS01740, BM296_RS15030, BM296_RS14525, purN, gmk, BM296_RS02805, guaA, BM296_RS05255, guaB, pyrF, pyrE, purD, BM296_RS09135, BM296_RS14680, purL